A KEGG organism pathway
Organism: Haemophilus parainfluenzae (Prokaryotes > Bacteria > other Gammaproteobacteria > Haemophilus)
Genes are placed on KEGG's reference pathway by orthology. The organism may not use every step.

[Reaction sequence 1 (genes listed for only part of it)]
(1) Chorismate <=> Isochorismate (R01717, EC 5.4.4.2). Catalysed by menaquinone-specific isochorismate synthase: PARA_00910.
(2) Isochorismate => 2-Succinyl-5-enolpyruvyl-6-hydroxy-3-cyclohexene-1-carboxylate. Isochorismate + 2-Oxoglutarate <=> 2-Succinyl-5-enolpyruvyl-6-hydroxy-3-cyclohexene-1-carboxylate + CO2 (R08165, EC 2.2.1.9). Catalysed by 2-succinyl-5-enolpyruvyl-6-hydroxy-3-cyclohexene-1-carboxylate synthase: PARA_00900.
(3) 2-Succinyl-5-enolpyruvyl-6-hydroxy-3-cyclohexene-1-carboxylate => (1R,6R)-6-Hydroxy-2-succinylcyclohexa-2,4-diene-1-carboxylate. 2-Succinyl-5-enolpyruvyl-6-hydroxy-3-cyclohexene-1-carboxylate <=> (1R,6R)-6-Hydroxy-2-succinylcyclohexa-2,4-diene-1-carboxylate + Pyruvate (R08166, EC 4.2.99.20). Catalysed by 2-succinyl-6-hydroxy-2,4-cyclohexadiene-1-carboxylate synthase: PARA_00880.
(4) (1R,6R)-6-Hydroxy-2-succinylcyclohexa-2,4-diene-1-carboxylate => 2-Succinylbenzoate. 2-Succinylbenzoate + H2O <=> (1R,6R)-6-Hydroxy-2-succinylcyclohexa-2,4-diene-1-carboxylate (R04031, EC 4.2.1.113). Catalysed by o-succinylbenzoate synthase: PARA_08860.
(5) 2-Succinylbenzoate => 2-Succinylbenzoyl-CoA. ATP + 2-Succinylbenzoate + CoA <=> AMP + Diphosphate + 2-Succinylbenzoyl-CoA (R04030, EC 6.2.1.26). Catalysed by o-succinylbenzoate---CoA ligase: PARA_19110.
(6) 2-Succinylbenzoyl-CoA <=> 1,4-Dihydroxy-2-naphthoyl-CoA. 2-Succinylbenzoyl-CoA <=> 1,4-Dihydroxy-2-naphthoyl-CoA + H2O (R07263, EC 4.1.3.36). Catalysed by naphthoate synthase: PARA_08850.
(7) 1,4-Dihydroxy-2-naphthoyl-CoA => 1,4-Dihydroxy-2-naphthoate. 1,4-Dihydroxy-2-naphthoyl-CoA + H2O <=> 1,4-Dihydroxy-2-naphthoate + CoA (R07262, EC 3.1.2.28). Catalysed by 1,4-dihydroxy-2-naphthoyl-CoA hydrolase: PARA_19690.
(8) 1,4-Dihydroxy-2-naphthoate + all-trans-Polyprenyl diphosphate => Demethylmenaquinol. all-trans-Polyprenyl diphosphate + 1,4-Dihydroxy-2-naphthoate <=> Demethylmenaquinol + Diphosphate + CO2 (R10757, EC 2.5.1.74). Catalysed by 1,4-dihydroxy-2-naphthoate polyprenyltransferase: PARA_09080.
(9) Demethylmenaquinol => Menaquinol. Reaction R09736. No gene is listed for this step.

[Further reactions]
* Phylloquinone => Phylloquinol. Phylloquinone + NADH + H+ <=> Phylloquinol + NAD+ (R03816, EC 1.6.5.2). Catalysed by NAD(P)H dehydrogenase (quinone): PARA_19290; NAD(P)H dehydrogenase (quinone): PARA_05840.
* Menaquinone => Menaquinol. Menaquinone + H+ + NADH <=> Menaquinol + NAD+ (R02964, EC 1.6.5.2). Catalysed by NAD(P)H dehydrogenase (quinone): PARA_19290; NAD(P)H dehydrogenase (quinone): PARA_05840.

[Compounds on the reference map, across all species]
L-Tyrosine; 4-Hydroxybenzoate; p-Coumaroyl-CoA; Chorismate; Geranyl diphosphate; Geranylgeranyl diphosphate; Ubiquinol; trans-Cinnamate; Homogentisate; 4-Coumarate; Menaquinone; Isochorismate; 3-(4-Hydroxyphenyl)pyruvate; Phylloquinone; alpha-Tocopherol; gamma-Tocopherol; 2-Succinylbenzoate; 4-Hydroxybenzoyl-CoA; 2-Succinylbenzoyl-CoA; Phylloquinol; 1,4-Dihydroxy-2-naphthoate; (R)-3-(4-Hydroxyphenyl)lactate; 4-(beta-D-Glucosyloxy)benzoate; all-trans-Nonaprenyl diphosphate; Phytyl diphosphate; 2-Polyprenylphenol; (1R,6R)-6-Hydroxy-2-succinylcyclohexa-2,4-diene-1-carboxylate; Menaquinol; all-trans-Polyprenyl diphosphate; 4-Hydroxy-3-polyprenylbenzoate; Vitamin K1 epoxide; Spirodilactone; Geranylhydroquinone; 2-Phytyl-1,4-naphthoquinone; delta-Tocopherol; beta-Tocopherol; alpha-Tocotrienol; beta-Tocotrienol; gamma-Tocotrienol; delta-Tocotrienol; 1,4-Dihydroxy-2-naphthoyl-CoA; 2-Methyl-6-phytylquinol; 2,3-Dimethyl-5-phytylquinol; 2-Succinyl-5-enolpyruvyl-6-hydroxy-3-cyclohexene-1-carboxylate; Plastoquinol-9; Futalosine; Dehypoxanthine futalosine; Cyclic dehypoxanthine futalosine; 1,4-Dihydroxy-6-naphthoate; Shikonin; 2-Polyprenyl-6-hydroxyphenol; 2-Polyprenyl-6-methoxyphenol; 3,4-Dihydroxy-5-polyprenylbenzoate; 3-Methoxy-4-hydroxy-5-polyprenylbenzoate; 2-Methyl-6-solanyl-1,4-benzoquinol; Geranyl-hydroxybenzoate; 3''-Hydroxy-geranylhydroquinone; Deoxyshikonin; Dihydroechinofuran; Dihydroshikonofuran; Demethylmenaquinol; 2-Methoxy-6-all-trans-polyprenyl-1,4-benzoquinol; 5-Methoxy-2-methyl-3-(all-trans-polyprenyl)benzene-1,4-diol; 2,3-Epoxymenaquinone; 6-Geranylgeranyl-2-methylbenzene-1,4-diol; 6-Geranylgeranyl-2,3-dimethylbenzene-1,4-diol; 3-[(1-Carboxyvinyl)oxy]benzoate; 6-Amino-6-deoxyfutalosine; Demethylphylloquinol; 3-Demethylubiquinol; 2-Carboxy-1,4-naphthoquinone

Name of this pathway: Ubiquinone and other terpenoid-quinone biosynthesis - Haemophilus parainfluenzae
KEGG pathway hpr00130
Class: Metabolism > Metabolism of cofactors and vitamins

Ubiquinone (UQ), also called coenzyme Q, and plastoquinone (PQ) are electron carriers in oxidative phosphorylation and photosynthesis, respectively. The quinoid nucleus of ubiquinone is derived from the shikimate pathway; 4-hydroxybenzoate is directly formed from chorismate in bacteria, while it can be formed from either chorismate or tyrosine in yeast. The following biosynthesis of terpenoid moiety involves reactions of prenylation, decarboxylation, and three hydroxylations alternating with three methylations. The order of these reactions are somewhat different between bacteria and yeast. Phylloquinone (vitamin K1), menaquinone (vitamin K2), and tocopherol (vitamin E) are fat-soluble vitamins. Phylloquinone is a compound present in all photosynthetic plants serving as a cofactor for photosystem I-mediated electron transport. Menaquinone is an obligatory component of the electron-transfer pathway in bacteria.

[Related pathways]
* Oxidative phosphorylation; Phenylalanine, tyrosine and tryptophan biosynthesis; Terpenoid backbone biosynthesis
